S-adenosyl-L-methionine biosynthesis in Leuconostoc carnosum JB16

Class: Amino-acid biosynthesis. Proteins placed by automatic annotation (unreviewed entries).

Sub-pathway: S-adenosyl-L-methionine from L-methionine
Step 1 of 1: methionine adenosyltransferase (EC 2.5.1.6). Genes: metK (C270_01815, K0D916)
  L-methionine + ATP + H2O = S-adenosyl-L-methionine + phosphate + diphosphate [RHEA:21080]
